Organism: Canis familiaris

Inferred computationally, by protein orthology, from the curated human pathway; names of forms and residue numbers follow that pathway's proteins.

Steps in order:

Step 1: Phosphorylated PKN1 binds androgen receptor (AR)
Inputs: AR:Androgens + p-T774-PKN1
Outputs: p-T774-PKN1:AR:Androgen
Compartment: cytosol
Where:
  AR:Androgens = complex of AR, Androgens
  Androgens = any of DHTEST, TEST, 6-Dehydrotestosterone, ANDST
  DHTEST = 17beta-hydroxy-5alpha-androstan-3-one
  TEST = testosterone
  ANDST = androst-4-ene-3,17-dione
  p-T774-PKN1: with O-phospho-L-threonine at 774
  p-T774-PKN1:AR:Androgen = complex of AR:Androgens, p-T774-PKN1
Evidence (PubMed): 12514133
Follows, from another pathway: PDPK1 phosphorylates PKN1,2,3
Leads to: step 2

Step 2: p-T774-PKN1:AR:Androgen complex translocates to the nucleus
Inputs: p-T774-PKN1:AR:Androgen [cytosol]
Outputs: p-T774-PKN1:AR:Androgen [nucleoplasm]
Evidence (PubMed): 12514133
Leads to: step 3, step 10

Step 3: PKN1:AR complex binds promoters of KLK2 and KLK3 genes
Inputs: KLK2,3 Gene:Nucleosome with Me3K-10-H3 + p-T774-PKN1:AR:Androgen
Outputs: p-T774-PKN1:AR:Androgen:KLK2,3 Gene:Nucleosome with Me3K-10-H3
Compartment: nucleoplasm
Where:
  KLK2,3 Gene:Nucleosome with Me3K-10-H3 = complex of Nucleosome with H3K9me3, Ghost homologue of KLK2,3 genes
  Nucleosome with H3K9me3 = complex of 2 LOC119867697, 2 Histone H2A, 2 H3K9me3, 2 Histone H2B
  Histone H2A = any of A0A8I3Q3X7, A0A8I3NZV6, H2AC4, HIST1H2AD homologue H2AC16, H2AC6, HIST2H2AC homologue A0A8I3NGV0, H2AJ, H2AZ2, H2AX
  H3K9me3 = any of LOC119877881 {N6,N6,N6-trimethyl-L-lysine at 10}, H3C4(2-136) {N6,N6,N6-trimethyl-L-lysine at 10}, Me3K-10-H3F3A (LOC612779)
  Me3K-10-H3F3A (LOC612779): with N6,N6,N6-trimethyl-L-lysine at 10
  Histone H2B = any of Homologues of HIST3H2BB, Homologues of HIST1H2BA, LOC119877882, A0A8I3NWA6, HIST1H2BH homologue H2BC15, HIST1H2BO, HIST2H2BE homologue H2BC21, H2BC3
  Homologues of HIST3H2BB = any of HIST3H2BB homologue H2BC26, HIST3H2BB
  Homologues of HIST1H2BA = any of H2BC2
  p-T774-PKN1:AR:Androgen:KLK2,3 Gene:Nucleosome with Me3K-10-H3 = complex of KLK2,3 Gene:Nucleosome with Me3K-10-H3, p-T774-PKN1:AR:Androgen
Evidence (PubMed): 18066052
Leads to: step 4

Step 4: PKN1 phosphorylates histone 3 of nucleosomes associate with KLK2 and KLK3 promoters
Inputs: ATP + p-T774-PKN1:AR:Androgen:KLK2,3 Gene:Nucleosome with Me3K-10-H3
Outputs: ADP + p-T774-PKN1:AR:Androgen:KLK2,3 Gene:Nucleosome with p-T12,Me3K-10-H3
Compartment: nucleoplasm
Catalysed by: p-T774-PKN1:AR:Androgen:KLK2,3 Gene:Nucleosome with Me3K-10-H3, protein serine/threonine kinase activity (active unit: p-T774-PKN1) (EC 2.7.11.-)
Where:
  p-T774-PKN1:AR:Androgen:KLK2,3 Gene:Nucleosome with p-T12,Me3K-10-H3 = complex of p-T774-PKN1:AR:Androgen, KLK2,3 Gene:Nucleosome with p-T12, Me3K-10-H3
  KLK2,3 Gene:Nucleosome with p-T12, Me3K-10-H3 = complex of Nucleosome with p-T12, Me3K-10-H3, Ghost homologue of KLK2,3 genes
  Nucleosome with p-T12, Me3K-10-H3 = complex of 2 LOC119867697, 2 Histone H2A, 2 Histone H2B, 2 H3K9me3T11
  H3K9me3T11 = any of phospho-LOC119877881 {N6,N6,N6-trimethyl-L-lysine at 10, O-phospho-L-threonine at 12}, phospho-H3C4 {N6,N6,N6-trimethyl-L-lysine at 10, O-phospho-L-threonine at 12}, phospho-LOC612779 {N6,N6,N6-trimethyl-L-lysine at 10, O-phospho-L-threonine at 12}
Evidence (PubMed): 18066052
Leads to: step 5

Step 5: Demethylase KDM4C binds KLK2 and KLK3 promoters
Inputs: p-T774-PKN1:AR:Androgen:KLK2,3 Gene:Nucleosome with p-T12,Me3K-10-H3 + KDM4C
Outputs: p-T774-PKN1:AR:Androgen:KLK2,3 Gene:Nucleosome with p-T12, Me3K-10-H3:KDM4C
Compartment: nucleoplasm
Where:
  p-T774-PKN1:AR:Androgen:KLK2,3 Gene:Nucleosome with p-T12, Me3K-10-H3:KDM4C = complex of p-T774-PKN1:AR:Androgen:KLK2,3 Gene:Nucleosome with p-T12,Me3K-10-H3, KDM4C
Evidence (PubMed): 16603238, 18066052
Leads to: step 6

Step 6: KDM4C demethylates Me3K-10-H3 associated with KLK2 and KLK3 promoters
Inputs: O2 + p-T774-PKN1:AR:Androgen:KLK2,3 Gene:Nucleosome with p-T12, Me3K-10-H3:KDM4C + 2OG
Outputs: CO2 + p-T774-PKN1:AR:Androgen:KLK2,3 Gene:Nucleosome with p-T12-Me2K-10-H3 + CH2O + SUCCA + KDM4C
Compartment: nucleoplasm
Catalysed by: p-T774-PKN1:AR:Androgen:KLK2,3 Gene:Nucleosome with p-T12, Me3K-10-H3:KDM4C, histone demethylase activity (active unit: KDM4C)
Where:
  2OG = 2-oxoglutarate(2-)
  p-T774-PKN1:AR:Androgen:KLK2,3 Gene:Nucleosome with p-T12-Me2K-10-H3 = complex of p-T774-PKN1:AR:Androgen, Nucleosome with p-T12, Me2K-10-H3, Ghost homologue of KLK2,3 genes
  Nucleosome with p-T12, Me2K-10-H3 = complex of 2 LOC119867697, 2 Histone H2A, 2 Histone H2B, 2 p-T12, Me2K-10-H3
  p-T12, Me2K-10-H3 = any of p-T12, Me2K-10-H3F3A (LOC612779), phospho-LOC119877881 {N6,N6-dimethyl-L-lysine at 10, O-phospho-L-threonine at 12}, phospho-H3C4 {N6,N6-dimethyl-L-lysine at 10, O-phospho-L-threonine at 12}
  p-T12, Me2K-10-H3F3A (LOC612779): with N6,N6-dimethyl-L-lysine at 10, N6,N6,N6-trimethyl-L-lysine at 10
  CH2O = formaldehyde
  SUCCA = succinate(2-)
Evidence (PubMed): 16603238, 18066052
Leads to: step 7

Step 7: Demethylase KDM1A binds KLK2 and KLK3 promoters
Inputs: p-T774-PKN1:AR:Androgen:KLK2,3 Gene:Nucleosome with p-T12-Me2K-10-H3 + KDM1A
Outputs: p-T774-PKN1:AR:Androgen:KLK2,KLK3 Gene:Nucleosome with p-T12,Me2K-10-H3:KDM1A
Compartment: nucleoplasm
Where:
  p-T774-PKN1:AR:Androgen:KLK2,KLK3 Gene:Nucleosome with p-T12,Me2K-10-H3:KDM1A = complex of p-T774-PKN1:AR:Androgen:KLK2,3 Gene:Nucleosome with p-T12-Me2K-10-H3, KDM1A
Evidence (PubMed): 18066052
Leads to: step 8

Step 8: KDM1A demethylates dimethylated H3K9 (Me2K-10-H3) at KLK2 and KLK3 promoters
Inputs: O2 + 2OG + p-T774-PKN1:AR:Androgen:KLK2,KLK3 Gene:Nucleosome with p-T12,Me2K-10-H3:KDM1A
Outputs: CO2 + CH2O + p-T774-PKN1:AR:Androgen:KLK2,KLK3 Gene:Nucleosome with p-T12,MeK-10-H3:KDM1A + SUCCA
Compartment: nucleoplasm
Catalysed by: p-T774-PKN1:AR:Androgen:KLK2,KLK3 Gene:Nucleosome with p-T12,Me2K-10-H3:KDM1A, histone demethylase activity (active unit: KDM1A)
Where:
  p-T774-PKN1:AR:Androgen:KLK2,KLK3 Gene:Nucleosome with p-T12,MeK-10-H3:KDM1A = complex of KDM1A, p-T774-PKN1:AR:Androgen:KLK2,3 Gene:Nucleosome with p-T12,MeK-10-H3
  p-T774-PKN1:AR:Androgen:KLK2,3 Gene:Nucleosome with p-T12,MeK-10-H3 = complex of Nucleosome with p-T12, MeK-10-H3, p-T774-PKN1:AR:Androgen, Ghost homologue of KLK2,3 genes
  Nucleosome with p-T12, MeK-10-H3 = complex of 2 p-T12,MeK-10-H3, 2 LOC119867697, 2 Histone H2A, 2 Histone H2B
  p-T12,MeK-10-H3 = any of phospho-LOC119877881 {N6-methyl-L-lysine at 10, O-phospho-L-threonine at 12}, phospho-LOC612779 {N6-methyl-L-lysine at 10, O-phospho-L-threonine at 12}, phospho-H3C4 {N6-methyl-L-lysine at 10, O-phospho-L-threonine at 12}
Evidence (PubMed): 16079795, 18066052
Leads to: step 9

Step 9: KDM1A demethylates monomethylated H3K9 (MeK-10-H3) at KLK2 and KLK3 promoters
Inputs: O2 + 2OG + p-T774-PKN1:AR:Androgen:KLK2,KLK3 Gene:Nucleosome with p-T12,MeK-10-H3:KDM1A
Outputs: p-T774-PKN1:AR:Androgen:KLK2,3 Gene:Nucleosome with p-T12-H3 + CO2 + CH2O + KDM1A + SUCCA
Compartment: nucleoplasm
Catalysed by: p-T774-PKN1:AR:Androgen:KLK2,KLK3 Gene:Nucleosome with p-T12,MeK-10-H3:KDM1A, histone demethylase activity (active unit: KDM1A)
Where:
  p-T774-PKN1:AR:Androgen:KLK2,3 Gene:Nucleosome with p-T12-H3 = complex of p-T774-PKN1:AR:Androgen, Ghost homologue of KLK2,3 genes, Nucleosome with p-T12-H3
  Nucleosome with p-T12-H3 = complex of 2 LOC119867697, 2 Histone H2A, 2 Histone H2B, 2 p-T12-H3
  p-T12-H3 = any of phospho-LOC612779 {O-phospho-L-threonine at 12}, phospho-LOC119877881 {O-phospho-L-threonine at 12}, phospho-H3C4 {O-phospho-L-threonine at 12}
Evidence (PubMed): 16079795, 18066052

Step 10: PKN1 stimulates association of AR with NCOA2
Inputs: p-T774-PKN1:AR:Androgen + NCOA2
Outputs: p-T774-PKN1:AR:Androgen:NCOA2
Compartment: nucleoplasm
Where:
  p-T774-PKN1:AR:Androgen:NCOA2 = complex of p-T774-PKN1, NCOA2, AR:androgens
  AR:androgens = complex of Androgen, AR
  Androgen = any of DHTEST, TEST, androst-4-en-3,17-dione, 6-Dehydrotestosterone
  androst-4-en-3,17-dione = androst-4-ene-3,17-dione
Evidence (PubMed): 12514133

Participating genes (27): A0A8I3NGV0, A0A8I3NWA6, A0A8I3NZV6, A0A8I3Q3X7, AR, H2AC16, H2AC4, H2AC6, H2AJ, H2AX, H2AZ2, H2BC10, H2BC15, H2BC2, H2BC21, H2BC26, H2BC27, H2BC3, H3C4, KDM1A, KDM4C, LOC119867697, LOC119877881, LOC119877882, LOC612779, NCOA2, PKN1

These steps make up the pathway: Activated PKN1 stimulates transcription of AR (androgen receptor) regulated genes KLK2 and KLK3
Reactome R-CFA-5625886; GO: regulation of androgen receptor signaling pathway (GO:0060765)

Parent pathway: RHO GTPases activate PKNs

Evidence (PubMed): 16079795, 18066052, 12514133